# Nucleotide excision repair - Sinorhizobium prairiense
KEGG pathway spre03420
Organism: Sinorhizobium prairiense (Prokaryotes > Bacteria > Alphaproteobacteria > Sinorhizobium)
Genes are placed on KEGG's reference pathway by orthology. The organism may not use every step.
Only part of this genome's gene assignments is listed here.
Class: Genetic Information Processing > Replication and repair

Nucleotide excision repair (NER) is a mechanism to recognize and repair bulky DNA damage caused by compounds, environmental carcinogens, and exposure to UV-light. In humans hereditary defects in the NER pathway are linked to at least three diseases: xeroderma pigmentosum (XP), Cockayne syndrome (CS), and trichothiodystrophy (TTD). The repair of damaged DNA involves at least 30 polypeptides within two different sub-pathways of NER known as transcription-coupled repair (TCR-NER) and global genome repair (GGR-NER). TCR refers to the expedited repair of lesions located in the actively transcribed strand of genes by RNA polymerase II (RNAP II). In GGR-NER the first step of damage recognition involves XPC-hHR23B complex together with XPE complex (in prokaryotes, uvrAB complex). The following steps of GGR-NER and TCR-NER are similar.

## Genes
* ligA (N0Q91_06690): DNA ligase (NAD+) [K01972; EC 6.5.1.2]
* polA (N0Q91_17070): DNA polymerase I [K02335; EC 2.7.7.7]
* uvrB (N0Q91_08045): excinuclease ABC subunit B [K03702]
